Phenylalanine metabolism - Lactococcus cremoris subsp. cremoris KW2
KEGG pathway llw00360
Organism: Lactococcus cremoris subsp. cremoris KW2 (Prokaryotes > Bacteria > Bacilli > Lactococcus)
Genes are placed on KEGG's reference pathway by orthology. The organism may not use every step.
Class: Metabolism > Amino acid metabolism

[Reactions]
* Phenylpyruvate <=> L-Phenylalanine. L-Phenylalanine + 2-Oxoglutarate <=> Phenylpyruvate + L-Glutamate (R00694, EC 2.6.1.9). Catalysed by histidinol-phosphate aminotransferase: hisC (kw2_1167).
* 2-Phenylacetamide => Phenylacetic acid. 2-Phenylacetamide + H2O <=> Phenylacetic acid + Ammonia (R02540, EC 3.5.1.4). Catalysed by amidase: kw2_0159.
